L-histidine degradation into L-glutamate in Phenylobacterium haematophilum

Class: Amino-acid degradation. Proteins placed by automatic annotation (unreviewed entries).

Sub-pathway: N-formimidoyl-L-glutamate from L-histidine
Step 1 of 3: histidine ammonia-lyase (EC 4.3.1.3). Genes: hutH (GGQ61_003995, A0A840A6H7)
  L-histidine = trans-urocanate + NH4(+) [RHEA:21232]
Step 2 of 3: urocanate hydratase (EC 4.2.1.49). Genes: hutU (GGQ61_003993, A0A840A703)
  4-imidazolone-5-propanoate = trans-urocanate + H2O [RHEA:13101]
Step 3 of 3: imidazolonepropionase (EC 3.5.2.7). Genes: hutI (GGQ61_003996, A0A840A4M8)
  4-imidazolone-5-propanoate + H2O = N-formimidoyl-L-glutamate [RHEA:23660]
